RNA biosynthesis > transcriptional regulation > MYB  transcription factor superfamily
Asparagus officinalis, MapMan bin assignment (PLAZA 5.0)

Identifier: 15.5.2
Parent bin: RNA biosynthesis > transcriptional regulation
Child terms with annotated genes: RNA biosynthesis > transcriptional regulation > MYB  transcription factor superfamily > transcription factor (MYB) (90); RNA biosynthesis > transcriptional regulation > MYB  transcription factor superfamily > transcription factor (MYB-related) (32); RNA biosynthesis > transcriptional regulation > MYB  transcription factor superfamily > transcription factor (GARP) (33); RNA biosynthesis > transcriptional regulation > MYB  transcription factor superfamily > transcription factor (REVEILLE) (5)

RNA biosynthesis > transcriptional regulation > MYB  transcription factor superfamily > transcription factor (MYB) (90):
evm.TU.AsparagusV1_01.1238.V1.1, evm.TU.AsparagusV1_01.1278.V1.1, evm.TU.AsparagusV1_01.1429.V1.1, evm.TU.AsparagusV1_01.1540.V1.1, evm.TU.AsparagusV1_01.2036.V1.1, evm.TU.AsparagusV1_01.240.V1.1, evm.TU.AsparagusV1_01.2686.V1.1, evm.TU.AsparagusV1_01.3458.V1.1, evm.TU.AsparagusV1_01.600.V1.1, evm.TU.AsparagusV1_02.124.V1.1, evm.TU.AsparagusV1_02.1241.V1.1, evm.TU.AsparagusV1_02.1315.V1.1, evm.TU.AsparagusV1_02.1364.V1.1, evm.TU.AsparagusV1_02.2174.V1.1, evm.TU.AsparagusV1_02.2272.V1.1, evm.TU.AsparagusV1_02.272.V1.1, evm.TU.AsparagusV1_02.636.V1.1, evm.TU.AsparagusV1_02.672.V1.1, evm.TU.AsparagusV1_02.959.V1.1, evm.TU.AsparagusV1_03.1090.V1.1, evm.TU.AsparagusV1_03.1265.V1.1, evm.TU.AsparagusV1_03.1693.V1.1, evm.TU.AsparagusV1_03.1713.V1.1, evm.TU.AsparagusV1_03.20.V1.1, evm.TU.AsparagusV1_03.237.V1.1,
evm.TU.AsparagusV1_03.3232.V1.1, evm.TU.AsparagusV1_03.631.V1.1, evm.TU.AsparagusV1_03.642.V1.1, evm.TU.AsparagusV1_03.758.V1.1, evm.TU.AsparagusV1_03.81.V1.1, evm.TU.AsparagusV1_03.863.V1.1, evm.TU.AsparagusV1_03.935.V1.1, evm.TU.AsparagusV1_04.1182.V1.1, evm.TU.AsparagusV1_04.1195.V1.1, evm.TU.AsparagusV1_04.1300.V1.1, evm.TU.AsparagusV1_04.2096.V1.1, evm.TU.AsparagusV1_04.239.V1.1, evm.TU.AsparagusV1_04.3297.V1.1, evm.TU.AsparagusV1_04.3421.V1.1, evm.TU.AsparagusV1_04.403.V1.1, evm.TU.AsparagusV1_04.76.V1.1, evm.TU.AsparagusV1_04.855.V1.1, evm.TU.AsparagusV1_04.888.V1.1, evm.TU.AsparagusV1_05.1347.V1.1, evm.TU.AsparagusV1_05.183.V1.1, evm.TU.AsparagusV1_05.2142.V1.1, evm.TU.AsparagusV1_05.2588.V1.1, evm.TU.AsparagusV1_05.2671.V1.1, evm.TU.AsparagusV1_05.2755.V1.1, evm.TU.AsparagusV1_05.345.V1.1,
evm.TU.AsparagusV1_06.1536.V1.1, evm.TU.AsparagusV1_06.164.V1.1, evm.TU.AsparagusV1_06.165.V1.1, evm.TU.AsparagusV1_06.520.V1.1, evm.TU.AsparagusV1_06.551.V1.1, evm.TU.AsparagusV1_07.1058.V1.1, evm.TU.AsparagusV1_07.1061.V1.1, evm.TU.AsparagusV1_07.1206.V1.1, evm.TU.AsparagusV1_07.1329.V1.1, evm.TU.AsparagusV1_07.1838.V1.1, evm.TU.AsparagusV1_07.2197.V1.1, evm.TU.AsparagusV1_07.2765.V1.1, evm.TU.AsparagusV1_07.307.V1.1, evm.TU.AsparagusV1_07.3511.V1.1, evm.TU.AsparagusV1_07.3527.V1.1, evm.TU.AsparagusV1_07.3931.V1.1, evm.TU.AsparagusV1_07.806.V1.1, evm.TU.AsparagusV1_07.816.V1.1, evm.TU.AsparagusV1_07.855.V1.1, evm.TU.AsparagusV1_07.93.V1.1, evm.TU.AsparagusV1_08.101.V1.1, evm.TU.AsparagusV1_08.1010.V1.1, evm.TU.AsparagusV1_08.145.V1.1, evm.TU.AsparagusV1_08.2427.V1.1, evm.TU.AsparagusV1_08.2481.V1.1,
evm.TU.AsparagusV1_08.278.V1.1, evm.TU.AsparagusV1_08.2840.V1.1, evm.TU.AsparagusV1_08.3237.V1.1, evm.TU.AsparagusV1_08.3277.V1.1, evm.TU.AsparagusV1_08.3278.V1.1, evm.TU.AsparagusV1_08.3592.V1.1, evm.TU.AsparagusV1_09.700.V1.1, evm.TU.AsparagusV1_10.100.V1.1, evm.TU.AsparagusV1_10.111.V1.1, evm.TU.AsparagusV1_10.1562.V1.1, evm.TU.AsparagusV1_10.1633.V1.1, evm.TU.AsparagusV1_10.1876.V1.1, evm.TU.AsparagusV1_10.1945.V1.1, evm.TU.AsparagusV1_10.761.V1.1, evm.TU.AsparagusV1_Unassigned.559.V1.1

RNA biosynthesis > transcriptional regulation > MYB  transcription factor superfamily > transcription factor (MYB-related) (32):
- evm.TU.AsparagusV1_01.1700.V1.1
- evm.TU.AsparagusV1_01.2034.V1.1
- evm.TU.AsparagusV1_01.2080.V1.1
- evm.TU.AsparagusV1_01.2739.V1.1
- evm.TU.AsparagusV1_01.2740.V1.1
- evm.TU.AsparagusV1_01.3638.V1.1
- evm.TU.AsparagusV1_01.963.V1.1
- evm.TU.AsparagusV1_01.968.V1.1
- evm.TU.AsparagusV1_02.21.V1.1
- evm.TU.AsparagusV1_04.3217.V1.1
- evm.TU.AsparagusV1_04.3272.V1.1
- evm.TU.AsparagusV1_04.357.V1.1
- evm.TU.AsparagusV1_04.713.V1.1
- evm.TU.AsparagusV1_04.714.V1.1
- evm.TU.AsparagusV1_04.758.V1.1
- evm.TU.AsparagusV1_05.1230.V1.1
- evm.TU.AsparagusV1_05.218.V1.1
- evm.TU.AsparagusV1_05.2784.V1.1
- evm.TU.AsparagusV1_05.2926.V1.1
- evm.TU.AsparagusV1_06.635.V1.1
- evm.TU.AsparagusV1_06.791.V1.1
- evm.TU.AsparagusV1_07.1096.V1.1
- evm.TU.AsparagusV1_07.13.V1.1
- evm.TU.AsparagusV1_07.1420.V1.1
- evm.TU.AsparagusV1_07.2339.V1.1
- evm.TU.AsparagusV1_07.3783.V1.1
- evm.TU.AsparagusV1_08.334.V1.1
- evm.TU.AsparagusV1_08.3570.V1.1
- evm.TU.AsparagusV1_09.1003.V1.1
- evm.TU.AsparagusV1_10.273.V1.1
- evm.TU.AsparagusV1_10.376.V1.1
- evm.TU.AsparagusV1_10.762.V1.1

RNA biosynthesis > transcriptional regulation > MYB  transcription factor superfamily > transcription factor (GARP) (33):
evm.TU.AsparagusV1_01.1427.V1.1, evm.TU.AsparagusV1_01.1853.V1.1, evm.TU.AsparagusV1_01.3080.V1.1, evm.TU.AsparagusV1_01.3515.V1.1, evm.TU.AsparagusV1_01.3516.V1.1, evm.TU.AsparagusV1_01.3572.V1.1, evm.TU.AsparagusV1_01.763.V1.1, evm.TU.AsparagusV1_02.1982.V1.1, evm.TU.AsparagusV1_02.281.V1.1, evm.TU.AsparagusV1_03.1623.V1.1, evm.TU.AsparagusV1_03.7.V1.1, evm.TU.AsparagusV1_04.1442.V1.1, evm.TU.AsparagusV1_04.1746.V1.1, evm.TU.AsparagusV1_04.938.V1.1, evm.TU.AsparagusV1_05.1823.V1.1, evm.TU.AsparagusV1_05.1852.V1.1, evm.TU.AsparagusV1_05.2141.V1.1, evm.TU.AsparagusV1_05.877.V1.1, evm.TU.AsparagusV1_06.1057.V1.1, evm.TU.AsparagusV1_06.1240.V1.1, evm.TU.AsparagusV1_06.154.V1.1, evm.TU.AsparagusV1_06.309.V1.1, evm.TU.AsparagusV1_07.2313.V1.1, evm.TU.AsparagusV1_07.3081.V1.1, evm.TU.AsparagusV1_07.828.V1.1,
evm.TU.AsparagusV1_08.138.V1.1, evm.TU.AsparagusV1_08.2393.V1.1, evm.TU.AsparagusV1_08.2515.V1.1, evm.TU.AsparagusV1_08.2758.V1.1, evm.TU.AsparagusV1_09.1226.V1.1, evm.TU.AsparagusV1_10.1900.V1.1, evm.TU.AsparagusV1_10.37.V1.1, evm.TU.AsparagusV1_10.69.V1.1

RNA biosynthesis > transcriptional regulation > MYB  transcription factor superfamily > transcription factor (REVEILLE) (5):
evm.TU.AsparagusV1_04.2318.V1.1, evm.TU.AsparagusV1_04.405.V1.1, evm.TU.AsparagusV1_07.2348.V1.1, evm.TU.AsparagusV1_07.375.V1.1, evm.TU.AsparagusV1_10.248.V1.1
